Selenocompound metabolism - Myotis davidii (David's myotis)
KEGG pathway myd00450
Organism: Myotis davidii (David's myotis) (Eukaryotes > Animals > Mammals > Chiroptera)
Genes are placed on KEGG's reference pathway by orthology. The organism may not use every step.
Class: Metabolism > Metabolism of other amino acids

[Reactions]
* L-Selenocysteine => L-Alanine + Hydrogen selenide. L-Selenocysteine + Reduced acceptor <=> Hydrogen selenide + L-Alanine + Acceptor (R03599, EC 4.4.1.16). Catalysed by selenocysteine lyase: SCLY (102758363).
* Hydrogen selenide => Selenophosphoric acid. ATP + Hydrogen selenide + H2O <=> AMP + Selenophosphoric acid + Orthophosphate (R03595, EC 2.7.9.3). Catalysed by selenide, water dikinase: 102756649.
* O-Phosphoseryl-tRNA(Sec) + Selenophosphoric acid => L-Selenocysteinyl-tRNA(Sec). O-Phosphoseryl-tRNA(Sec) + Selenophosphoric acid + H2O <=> L-Selenocysteinyl-tRNA(Sec) + 2 Orthophosphate (R08224, EC 2.9.1.2). Catalysed by O-phospho-L-seryl-tRNASec:L-selenocysteinyl-tRNA synthase: SEPSECS (102770020).
* Selenate => Adenylyl selenate. ATP + Selenate <=> Diphosphate + Adenylyl selenate (R04929, EC 2.7.7.4). Catalysed by 3'-phosphoadenosine 5'-phosphosulfate synthase: PAPSS2 (102758426), PAPSS1 (102772284).
* Se-Methyl-L-selenocysteine => Methaneselenol. Se-Methyl-L-selenocysteine + H2O <=> Pyruvate + Ammonia + Methaneselenol (R09366, EC 4.4.1.1, 4.4.1.13). Catalysed by kynurenine---oxoglutarate transaminase / cysteine-S-conjugate beta-lyase / glutamine---phenylpyruvate transaminase: KYAT1 (102770113), KYAT3 (102774189); cystathionine gamma-lyase: CTH (102766306).
* Se-Methyl-L-selenocysteine => Methylselenopyruvate. Se-Methyl-L-selenocysteine + 4-Methylthio-2-oxobutanoic acid <=> Methylselenopyruvate + L-Methionine (R09373, EC 2.6.1.-). Catalysed by kynurenine---oxoglutarate transaminase / cysteine-S-conjugate beta-lyase / glutamine---phenylpyruvate transaminase: KYAT1, KYAT3.
* L-Selenocystathionine => Selenohomocysteine. L-Selenocystathionine + H2O <=> Selenohomocysteine + Ammonia + Pyruvate (R04941, EC 4.4.1.13). Catalysed by kynurenine---oxoglutarate transaminase / cysteine-S-conjugate beta-lyase / glutamine---phenylpyruvate transaminase: KYAT1, KYAT3.
* Selenohomocysteine => L-Selenomethionine. Selenohomocysteine + 5-Methyltetrahydropteroyltri-L-glutamate <=> L-Selenomethionine + Tetrahydropteroyltri-L-glutamate (R09365, EC 2.1.1.13). Catalysed by 5-methyltetrahydrofolate--homocysteine methyltransferase: MTR (102765199).
* L-Selenomethionine => Methaneselenol. L-Selenomethionine + H2O <=> Methaneselenol + Ammonia + 2-Oxobutanoate (R04770, EC 4.4.1.1). Catalysed by cystathionine gamma-lyase: CTH.
* L-Selenomethionine => Selenomethionyl-tRNA(Met). ATP + L-Selenomethionine + tRNA(Met) <=> AMP + Diphosphate + Selenomethionyl-tRNA(Met) (R04773, EC 6.1.1.10). Catalysed by methionyl-tRNA synthetase: MARS1 (102763573), MARS2 (102772118).
* Selenite => Hydrogen selenide. Hydrogen selenide + 3 NADP+ + 3 H2O <=> Selenite + 3 NADPH + 5 H+ (R03596, EC 1.8.1.9). Catalysed by thioredoxin reductase (NADPH): TXNRD2 (102754270), TXNRD3 (102773351), TXNRD1 (102774012).
* L-Seryl-tRNA(Sec) => O-Phosphoseryl-tRNA(Sec). L-Seryl-tRNA(Sec) + ATP <=> O-Phosphoseryl-tRNA(Sec) + ADP (R08223, EC 2.7.1.164). Catalysed by O-phosphoseryl-tRNA(Sec) kinase: PSTK (102770046).
* Methylselenic acid => Methaneselenol. 2 NADPH + 2 H+ + Methylselenic acid <=> 2 NADP+ + 2 H2O + Methaneselenol (R09372, EC 1.8.1.9). Catalysed by thioredoxin reductase (NADPH): TXNRD2, TXNRD3, TXNRD1.
